Molybdopterin biosynthesis in Vitreoscilla filiformis

Class: Cofactor biosynthesis. Proteins placed by automatic annotation (unreviewed entries).

Member: molybdopterin synthase (EC 2.8.1.12). Genes: VITFI_CDS2615 (A0A221KH66)
  2 [molybdopterin-synthase sulfur-carrier protein]-C-terminal-Gly-aminoethanethioate + cyclic pyranopterin phosphate + H2O = molybdopterin + 2 [molybdopterin-synthase sulfur-carrier protein]-C-terminal Gly-Gly + 2 H(+) [RHEA:26333]
Member: molybdopterin adenylyltransferase (EC 2.7.7.75). Genes: VITFI_CDS2598 (A0A221KHD5)
  molybdopterin + ATP + H(+) = adenylyl-molybdopterin + diphosphate [RHEA:31331]
Member: molybdopterin molybdotransferase (EC 2.10.1.1). Genes: VITFI_CDS2617 (A0A221KH71), VITFI_CDS3153 (A0A221KJC7)
  adenylyl-molybdopterin + molybdate = Mo-molybdopterin + AMP + H(+) [RHEA:35047]
Member: GTP 3',8-cyclase (EC 4.1.99.22). Genes: moaA (VITFI_CDS2630, A0A221KHU0)
  GTP + AH2 + S-adenosyl-L-methionine = (8S)-3',8-cyclo-7,8-dihydroguanosine 5'-triphosphate + 5'-deoxyadenosine + L-methionine + A + H(+) [RHEA:49576]
Member: cyclic pyranopterin monophosphate synthase (EC 4.6.1.17). Genes: moaC (VITFI_CDS0737, A0A221KBY4)
  (8S)-3',8-cyclo-7,8-dihydroguanosine 5'-triphosphate = cyclic pyranopterin phosphate + diphosphate [RHEA:49580]
